Organism: Rattus norvegicus (translated from human by orthology)

Regulation collected from pathway and interaction resources:
1. Prkca acts on [this gene product] [HPRD, NetworKIN, PhosphoPoint, PhosphoSite, REACH, Sparser, iPTMnet, phosphoELM; PMID 14532112, 17570479, 20137952, 20713986, 27554857, 28251354, 30664308, 32294157, 8999969, 24309511, 30683702]
2. Prkcd inhibits [this gene product] [HPRD, HPRD-phos, InnateDB, PhosphoPoint, PhosphoSite, SIGNOR, iPTMnet, phosphoELM; PMID 19651622, 20068231, 8647875, 8999969]
3. Fn1 acts on [this gene product] [Lit-BM-17, REACH, Sparser; PMID 19738201, 22264292]
4. Signalling regulators without a cited paper, each acts on [this gene product]: Prkcb, Prkce, Prkcg [HPRD, PhosphoSite, phosphoELM]
5. Creb1 (Cyclic AMP-responsive element-binding protein 1) induces transcription of [this gene product] [ExTRI, NTNU.Curated; PMID 19340314]
6. Ctnnb1 induces transcription of [this gene product] [TFactS; PMID 17638895]
7. Smad4 (SMAD family member 4) induces transcription of [this gene product] [ExTRI, NTNU.Curated; PMID 24235142]
8. Transcription factors without a cited paper, each regulates transcription of [this gene product]: Nfkb1 [IntAct, ReMap, DoRothEA confidence B]
9. Binding partners, no direction known: A6HIA5 [HPRD, Lit-BM-17; PMID 12789270]; Acta1 [HPRD, InnateDB, SPIKE; PMID 8999969, 16189514]; Actc1 [HPRD, SPIKE; PMID 12139639, 16189514]; Dnajb9 [HPRD, SPIKE; PMID 16169070]; Rab1A [HPRD, SPIKE; PMID 16169070]; Ywhaz [HINT, SPIKE; PMID 15161933, 20603015]

Target: Fscn1
Identifier: A0A8I6AK10